GMP biosynthesis in Hydrogenivirga caldilitoris

Class: Purine metabolism. Proteins placed by automatic annotation (unreviewed entries).

Sub-pathway: GMP from XMP (L-Gln route)
Step 1 of 1: GMP synthase (glutamine-hydrolyzing) (EC 6.3.5.2). Genes: guaA (BCF55_1382, A0A497XSF7)
  XMP + L-glutamine + ATP + H2O = GMP + L-glutamate + AMP + diphosphate + 2 H(+) [RHEA:11680]
